Coenzyme A biosynthesis in Sporofaciens musculi

Class: Cofactor biosynthesis. Proteins placed by automatic annotation (unreviewed entries).

Sub-pathway: CoA from (R)-pantothenate
Step 1 of 5: pantothenate kinase (EC 2.7.1.33). Genes: coaX (GN277_03165, A0A7X3SHL1)
  (R)-pantothenate + ATP = (R)-4'-phosphopantothenate + ADP + H(+) [RHEA:16373]
Step 3 of 5: phosphopantothenoylcysteine decarboxylase (EC 4.1.1.36); phosphopantothenate--cysteine ligase (CTP) (EC 6.3.2.5). Genes: coaBC (GN277_19145, A0A7X3MJ72)
  N-[(R)-4-phosphopantothenoyl]-L-cysteine + H(+) = (R)-4'-phosphopantetheine + CO2 [RHEA:16793]
  (R)-4'-phosphopantothenate + L-cysteine + CTP = N-[(R)-4-phosphopantothenoyl]-L-cysteine + CMP + diphosphate + H(+) [RHEA:19397]
Step 4 of 5: pantetheine-phosphate adenylyltransferase (EC 2.7.7.3). Genes: coaD (GN277_12265, A0A7X3SJ07)
  (R)-4'-phosphopantetheine + ATP + H(+) = 3'-dephospho-CoA + diphosphate [RHEA:19801]
Step 5 of 5: dephospho-CoA kinase (EC 2.7.1.24). Genes: coaE (GN277_11195, A0A7X3SJ17)
  3'-dephospho-CoA + ATP = ADP + CoA + H(+) [RHEA:18245]
